4-aminobutanoate degradation in Crassostrea virginica

Class: Amino-acid degradation. Proteins placed by automatic annotation (unreviewed entries).

Member: succinate-semialdehyde dehydrogenase (NAD(+)) (EC 1.2.1.24); succinate-semialdehyde dehydrogenase [NAD(P)(+)] (EC 1.2.1.16). Genes: LOC111109592 (A0A8B8BDK8)
  succinate semialdehyde + NAD(+) + H2O = succinate + NADH + 2 H(+) [RHEA:13217]
